Organism: Legionella norrlandica. Proteins placed by automatic annotation (unreviewed entries).

Sub-pathway: L-homoserine from L-aspartate
Step 2 of 3: aspartate-semialdehyde dehydrogenase (EC 1.2.1.11). Genes: asd (EP47_09555, A0A0A2SQR8)
  L-aspartate 4-semialdehyde + phosphate + NADP(+) = 4-phospho-L-aspartate + NADPH + H(+) [RHEA:24284]

Not placed at a step:
Other members. Genes: EP47_05535 (A0A0A2SR32)

Pathway: L-methionine biosynthesis via de novo pathway (amino-acid biosynthesis) in Legionella norrlandica.
